Anaplerotic Reactions in Pontibacter roseus DSM 17521
Subsystem of EMBL GEMs Pontibacter roseus DSM 17521, a genome-scale metabolic model of Pontibacter roseus DSM 17521. It holds 6 reactions and 8 genes.
The model file names no subsystems; reactions are grouped by the subsystem or pathway that their identifiers have in BiGG, VMH, KEGG or MetaCyc, so a group may be only a fragment of its pathway.

1. Isocitrate lyase, EC 4.1.3.1
   Isocitrate -> Glyoxylate + Succinate  (cytosol)
   Genes: WP_018479157.1

2. Malate synthase, EC 2.3.3.9
   Acetyl-CoA + Glyoxylate + H2O -> Coenzyme A + H+ + L-Malate  (cytosol)
   Genes: WP_018479156.1

3. Malic enzyme (NADP), EC 1.1.1.40
   L-Malate + Nicotinamide adenine dinucleotide phosphate -> CO2 + Nicotinamide adenine dinucleotide phosphate - reduced + Pyruvate  (cytosol)
   Genes: WP_033317043.1

4. Inorganic diphosphatase, EC 3.6.1.1
   H2O + Diphosphate -> H+ + 2 Phosphate  (cytosol)
   Genes: WP_018476876.1 or WP_018477067.1 or WP_018479934.1 or WP_018480095.1

5. Inorganic triphosphatase, EC 3.6.1.25
   H2O + Inorganic triphosphate -> H+ + Phosphate + Diphosphate  (cytosol)
   Genes: WP_018476876.1 or WP_018480095.1

6. Phosphoenolpyruvate carboxykinase, EC 4.1.1.49
   ATP + Oxaloacetate -> ADP + CO2 + Phosphoenolpyruvate  (cytosol)
   Genes: WP_018477822.1

Genes: WP_018479157.1, WP_018479156.1, WP_033317043.1, WP_018476876.1, WP_018477067.1, WP_018479934.1, WP_018480095.1, WP_018477822.1